IMP biosynthesis via de novo pathway in Aeromonas diversa CDC 2478-85

Class: Purine metabolism. Proteins placed by automatic annotation (unreviewed entries).

Sub-pathway: IMP from 5-formamido-1-(5-phospho-D-ribosyl)imidazole-4-carboxamide
Step 1 of 1: IMP cyclohydrolase (EC 3.5.4.10); phosphoribosylaminoimidazolecarboxamide formyltransferase (EC 2.1.2.3). Genes: purH (G114_00465, N9VRB6)
  IMP + H2O = 5-formamido-1-(5-phospho-D-ribosyl)imidazole-4-carboxamide [RHEA:18445]
  (6R)-10-formyltetrahydrofolate + 5-amino-1-(5-phospho-beta-D-ribosyl)imidazole-4-carboxamide = 5-formamido-1-(5-phospho-D-ribosyl)imidazole-4-carboxamide + (6S)-5,6,7,8-tetrahydrofolate [RHEA:22192]

Sub-pathway: N(1)-(5-phospho-D-ribosyl)glycinamide from 5-phospho-alpha-D-ribose 1-diphosphate
Step 1 of 2: amidophosphoribosyltransferase (EC 2.4.2.14). Genes: purF (G114_17806, N9VFZ6)
  5-phospho-beta-D-ribosylamine + L-glutamate + diphosphate = 5-phospho-alpha-D-ribose 1-diphosphate + L-glutamine + H2O [RHEA:14905]
Step 2 of 2: phosphoribosylamine--glycine ligase (EC 6.3.4.13). Genes: purD (G114_00460, N9U601)
  5-phospho-beta-D-ribosylamine + glycine + ATP = N(1)-(5-phospho-beta-D-ribosyl)glycinamide + ADP + phosphate + H(+) [RHEA:17453]

Sub-pathway: N(2)-formyl-N(1)-(5-phospho-D-ribosyl)glycinamide from N(1)-(5-phospho-D-ribosyl)glycinamide (10-formyl THF route)
Step 1 of 1: phosphoribosylglycinamide formyltransferase 1 (EC 2.1.2.2). Genes: purN (G114_06155, N9U3C5)
  N(1)-(5-phospho-beta-D-ribosyl)glycinamide + (6R)-10-formyltetrahydrofolate = N(2)-formyl-N(1)-(5-phospho-beta-D-ribosyl)glycinamide + (6S)-5,6,7,8-tetrahydrofolate + H(+) [RHEA:15053]

Sub-pathway: N(2)-formyl-N(1)-(5-phospho-D-ribosyl)glycinamide from N(1)-(5-phospho-D-ribosyl)glycinamide (formate route)
Step 1 of 1: phosphoribosylglycinamide formyltransferase 2 (EC 6.3.1.21). Genes: purT (G114_15541, N9V6P7)
  N(1)-(5-phospho-beta-D-ribosyl)glycinamide + formate + ATP = N(2)-formyl-N(1)-(5-phospho-beta-D-ribosyl)glycinamide + ADP + phosphate + H(+) [RHEA:24829]

Sub-pathway: 5-amino-1-(5-phospho-D-ribosyl)imidazole from N(2)-formyl-N(1)-(5-phospho-D-ribosyl)glycinamide
Step 1 of 2: phosphoribosylformylglycinamidine synthase (EC 6.3.5.3). Genes: purL (G114_03102, N9U4L4)
  N(2)-formyl-N(1)-(5-phospho-beta-D-ribosyl)glycinamide + L-glutamine + ATP + H2O = 2-formamido-N(1)-(5-O-phospho-beta-D-ribosyl)acetamidine + L-glutamate + ADP + phosphate + H(+) [RHEA:17129]
Step 2 of 2: phosphoribosylformylglycinamidine cyclo-ligase (EC 6.3.3.1). Genes: purM (G114_06150, N9U362)
  2-formamido-N(1)-(5-O-phospho-beta-D-ribosyl)acetamidine + ATP = 5-amino-1-(5-phospho-beta-D-ribosyl)imidazole + ADP + phosphate + H(+) [RHEA:23032]

Sub-pathway: 5-amino-1-(5-phospho-D-ribosyl)imidazole-4-carboxylate from 5-amino-1-(5-phospho-D-ribosyl)imidazole (N5-CAIR route)
Step 1 of 2: 5-(carboxyamino)imidazole ribonucleotide synthase (EC 6.3.4.18). Genes: purK (G114_18006, N9VFT8)
  5-amino-1-(5-phospho-beta-D-ribosyl)imidazole + hydrogencarbonate + ATP = 5-carboxyamino-1-(5-phospho-D-ribosyl)imidazole + ADP + phosphate + 2 H(+) [RHEA:19317]
Step 2 of 2: 5-(carboxyamino)imidazole ribonucleotide mutase (EC 5.4.99.18). Genes: purE (G114_18011, N9TWJ7)
  5-carboxyamino-1-(5-phospho-D-ribosyl)imidazole + H(+) = 5-amino-1-(5-phospho-D-ribosyl)imidazole-4-carboxylate [RHEA:13193]

Sub-pathway: 5-amino-1-(5-phospho-D-ribosyl)imidazole-4-carboxamide from 5-amino-1-(5-phospho-D-ribosyl)imidazole-4-carboxylate
Step 1 of 2: phosphoribosylaminoimidazolesuccinocarboxamide synthase (EC 6.3.2.6). Genes: purC (G114_02844, N9VDW7)
  5-amino-1-(5-phospho-D-ribosyl)imidazole-4-carboxylate + L-aspartate + ATP = (2S)-2-[5-amino-1-(5-phospho-beta-D-ribosyl)imidazole-4-carboxamido]succinate + ADP + phosphate + 2 H(+) [RHEA:22628]
Step 2 of 2: adenylosuccinate lyase (EC 4.3.2.2). Genes: G114_16815 (N9TXG6)
  (2S)-2-[5-amino-1-(5-phospho-beta-D-ribosyl)imidazole-4-carboxamido]succinate = 5-amino-1-(5-phospho-beta-D-ribosyl)imidazole-4-carboxamide + fumarate [RHEA:23920]
  N(6)-(1,2-dicarboxyethyl)-AMP = fumarate + AMP [RHEA:16853]

Sub-pathway: formate from 10-formyl-5,6,7,8-tetrahydrofolate
Step 1 of 1: formyltetrahydrofolate deformylase (EC 3.5.1.10). Genes: purU (G114_18711, N9V4W4)
  (6R)-10-formyltetrahydrofolate + H2O = (6S)-5,6,7,8-tetrahydrofolate + formate + H(+) [RHEA:19833]
